A KEGG organism pathway
Organism: Methylomarinovum tepidoasis (Prokaryotes > Bacteria > other Gammaproteobacteria > Methylomarinovum)
Genes are placed on KEGG's reference pathway by orthology. The organism may not use every step.
Only part of this genome's gene assignments is listed here.

[Reaction sequence 1 (genes listed for only part of it)]
1. Chorismate <=> 4-Hydroxybenzoate. 4-Hydroxybenzoate + Pyruvate <=> Chorismate (R01302, EC 4.1.3.40). Catalysed by chorismate lyase: MIN45_P1685.
2. 4-Hydroxybenzoate + all-trans-Polyprenyl diphosphate => 4-Hydroxy-3-polyprenylbenzoate. all-trans-Polyprenyl diphosphate + 4-Hydroxybenzoate <=> 4-Hydroxy-3-polyprenylbenzoate + Diphosphate (R05000, EC 2.5.1.39). Catalysed by 4-hydroxybenzoate polyprenyltransferase: MIN45_P1688.
3. 4-Hydroxy-3-polyprenylbenzoate => 2-Polyprenylphenol. 2-Polyprenylphenol + CO2 <=> 4-Hydroxy-3-polyprenylbenzoate (R04985, EC 4.1.1.98). Catalysed by 4-hydroxy-3-polyprenylbenzoate decarboxylase: MIN45_P1083; flavin prenyltransferase: MIN45_P1394.
4. 2-Polyprenylphenol => 2-Polyprenyl-6-hydroxyphenol. Reaction R08768.
5. 2-Polyprenyl-6-hydroxyphenol => 2-Polyprenyl-6-methoxyphenol. 2-Polyprenyl-6-hydroxyphenol + S-Adenosyl-L-methionine <=> 2-Polyprenyl-6-methoxyphenol + S-Adenosyl-L-homocysteine (R08769, EC 2.1.1.222). Catalysed by 2-polyprenyl-6-hydroxyphenyl methylase / 3-demethylubiquinone-9 3-methyltransferase: MIN45_P0753.
6. 2-Polyprenyl-6-methoxyphenol => 2-Methoxy-6-all-trans-polyprenyl-1,4-benzoquinol. Reaction R12658.
7. 2-Methoxy-6-all-trans-polyprenyl-1,4-benzoquinol => 5-Methoxy-2-methyl-3-(all-trans-polyprenyl)benzene-1,4-diol. S-Adenosyl-L-methionine + 2-Methoxy-6-all-trans-polyprenyl-1,4-benzoquinol <=> S-Adenosyl-L-homocysteine + 5-Methoxy-2-methyl-3-(all-trans-polyprenyl)benzene-1,4-diol (R09737, EC 2.1.1.201). Catalysed by demethylmenaquinone methyltransferase / 2-methoxy-6-polyprenyl-1,4-benzoquinol methylase: MIN45_P0331.
8. 5-Methoxy-2-methyl-3-(all-trans-polyprenyl)benzene-1,4-diol => 3-Demethylubiquinol. 5-Methoxy-2-methyl-3-(all-trans-polyprenyl)benzene-1,4-diol + Reduced acceptor + Oxygen <=> 3-Demethylubiquinol + Acceptor + H2O (R12067, EC 1.14.99.60). Catalysed by 3-demethoxyubiquinol 3-hydroxylase: MIN45_P0557.
9. 3-Demethylubiquinol => Ubiquinol. S-Adenosyl-L-methionine + 3-Demethylubiquinol <=> S-Adenosyl-L-homocysteine + Ubiquinol (R12657, EC 2.1.1.64). Catalysed by 2-polyprenyl-6-hydroxyphenyl methylase / 3-demethylubiquinone-9 3-methyltransferase: MIN45_P0753.

[Further reactions]
Demethylmenaquinol => Menaquinol. Demethylmenaquinol + S-Adenosyl-L-methionine <=> Menaquinol + S-Adenosyl-L-homocysteine (R09736, EC 2.1.1.163). Catalysed by demethylmenaquinone methyltransferase / 2-methoxy-6-polyprenyl-1,4-benzoquinol methylase: MIN45_P0331.
Phylloquinone => Phylloquinol. Phylloquinone + NADH + H+ <=> Phylloquinol + NAD+ (R03816, EC 1.6.5.2). Catalysed by NAD(P)H dehydrogenase (quinone): MIN45_P1047.
Links 2-Polyprenyl-3-methyl-6-methoxy-1,4-benzoquinone and 2-Polyprenyl-3-methyl-5-hydroxy-6-methoxy-1,4-benzoquinone. 2-Polyprenyl-3-methyl-6-methoxy-1,4-benzoquinone + Reduced acceptor + Oxygen <=> 2-Polyprenyl-3-methyl-5-hydroxy-6-methoxy-1,4-benzoquinone + Acceptor + H2O (R08775, EC 1.14.13.-). Catalysed by 3-demethoxyubiquinol 3-hydroxylase: MIN45_P0557.
Menaquinone => Menaquinol. Menaquinone + H+ + NADH <=> Menaquinol + NAD+ (R02964, EC 1.6.5.2). Catalysed by NAD(P)H dehydrogenase (quinone): MIN45_P1047.
2-Polyprenyl-6-methoxy-1,4-benzoquinone + S-Adenosyl-L-methionine <=> 2-Polyprenyl-3-methyl-6-methoxy-1,4-benzoquinone + S-Adenosyl-L-homocysteine (R08774). Catalysed by demethylmenaquinone methyltransferase / 2-methoxy-6-polyprenyl-1,4-benzoquinol methylase: MIN45_P0331.

This pathway is Ubiquinone and other terpenoid-quinone biosynthesis - Methylomarinovum tepidoasis.
KEGG pathway meiy00130
Class: Metabolism > Metabolism of cofactors and vitamins
